Ubiquinone biosynthesis in Chromatocurvus halotolerans

Class: Cofactor biosynthesis. Proteins placed by automatic annotation (unreviewed entries).

Member: chorismate lyase (EC 4.1.3.40). Genes: ubiC (EV688_11537, A0A4V6NPC2)
  chorismate = 4-hydroxybenzoate + pyruvate [RHEA:16505]
Member: 4-hydroxybenzoate polyprenyltransferase (EC 2.5.1.39). Genes: ubiA (EV688_11849, A0A4R2KJC5)
  all-trans-octaprenyl diphosphate + 4-hydroxybenzoate = 4-hydroxy-3-(all-trans-octaprenyl)benzoate + diphosphate [RHEA:27782]
Member: 2-methoxy-6-polyprenyl-1,4-benzoquinol methylase (EC 2.1.1.201); demethylmenaquinone methyltransferase (EC 2.1.1.163). Genes: ubiE (EV688_104223, A0A4R2L2I1)
  a 2-methoxy-6-(all-trans-polyprenyl)benzene-1,4-diol + S-adenosyl-L-methionine = a 5-methoxy-2-methyl-3-(all-trans-polyprenyl)benzene-1,4-diol + S-adenosyl-L-homocysteine + H(+) [RHEA:28286]
  a 2-demethylmenaquinol + S-adenosyl-L-methionine = a menaquinol + S-adenosyl-L-homocysteine + H(+) [RHEA:42640]
Member: 3-demethylubiquinol 3-O-methyltransferase (EC 2.1.1.64); 2-polyprenyl-6-hydroxyphenol methylase (EC 2.1.1.222). Genes: ubiG (EV688_10586, A0A4R2KXU4)
  a 3-demethylubiquinol + S-adenosyl-L-methionine = a ubiquinol + S-adenosyl-L-homocysteine + H(+) [RHEA:44380]
  a 3-(all-trans-polyprenyl)benzene-1,2-diol + S-adenosyl-L-methionine = a 2-methoxy-6-(all-trans-polyprenyl)phenol + S-adenosyl-L-homocysteine + H(+) [RHEA:31411]
Member: 3-demethoxyubiquinol 3-hydroxylase (EC 1.14.99.60). Genes: coq7 (EV688_12022, A0A4R2KP74)
  a 5-methoxy-2-methyl-3-(all-trans-polyprenyl)benzene-1,4-diol + AH2 + O2 = a 3-demethylubiquinol + A + H2O [RHEA:50908]
Other members. Genes: EV688_10967 (A0A4R2KNQ5), EV688_10968 (A0A4R2KP83), ubiV (EV688_10533, A0A4R2KQQ4), ubiT (EV688_10534, A0A4R2KR00), ubiU (EV688_10532, A0A4R2KTC1), ubiK (EV688_103229, A0A4R2KTP5), ubiJ (EV688_104224, A0A4R2KZ97), ubiB (EV688_104225, A0A4V2SBT1)
